Organism: Actinidia chinensis
Source: MapMan bin assignment (PLAZA 5.0)

Component PSF1 (1):
Actinidia01764

Component PSF2 (1):
Actinidia13881

Component PSF3 (2):
Actinidia31994, Actinidia33632

Component SLD5 (2):
Actinidia31555, Actinidia18458

MapMan bin: Cell cycle organisation > DNA replication > initiation > GINS DNA replication fork maintenance complex
Identifier: 13.2.2.5
Parent bin: Cell cycle organisation > DNA replication > initiation
Child terms with annotated genes: Cell cycle organisation > DNA replication > initiation > GINS DNA replication fork maintenance complex > component PSF1 (1); Cell cycle organisation > DNA replication > initiation > GINS DNA replication fork maintenance complex > component PSF2 (1); Cell cycle organisation > DNA replication > initiation > GINS DNA replication fork maintenance complex > component PSF3 (2); Cell cycle organisation > DNA replication > initiation > GINS DNA replication fork maintenance complex > component SLD5 (2)
